Isoprenoid biosynthesis in Saccharothrix espanaensis DSM 44229

Genome GCF_000328705.1 (Actinomycetota); 13 of 18 orthologous groups present.

- GlpA, Glycerol-3-phosphate dehydrogenase (COG0578; EC 1.1.5.3): BN6_RS02850 (WP_041311754.1, 500 aa), BN6_RS37180 (WP_015105021.1, 578 aa)
  a quinone + sn-glycerol 3-phosphate = dihydroxyacetone phosphate + a quinol
- GpsA, Glycerol-3-phosphate dehydrogenase (COG0240; EC 1.1.1.94): BN6_RS34655 (WP_015104527.1, 334 aa)
  (1) sn-glycerol 3-phosphate + NAD(+) = dihydroxyacetone phosphate + NADH + H(+). (2) sn-glycerol 3-phosphate + NADP(+) = dihydroxyacetone phosphate + NADPH + H(+)
- DAK1, Dihydroxyacetone kinase (COG2376; EC 2.7.1.29;EC 2.7.1.121): BN6_RS35385 (WP_015104665.1, 209 aa), BN6_RS35390 (WP_041319137.1, 333 aa)
  dihydroxyacetone + ATP = dihydroxyacetone phosphate + ADP + H(+); dihydroxyacetone + phosphoenolpyruvate = dihydroxyacetone phosphate + pyruvate
- PksG, 3-hydroxy-3-methylglutaryl CoA synthase (COG3425; EC 2.3.3.10): BN6_RS22335 (WP_015102005.1, 412 aa), BN6_RS22365 (WP_015102011.1, 412 aa)
  acetoacetyl-CoA + acetyl-CoA + H2O = (3S)-3-hydroxy-3-methylglutaryl-CoA + CoA + H(+)
- Idi, Isopentenyldiphosphate isomerase (COG1443; EC 5.3.3.2): BN6_RS15470 (WP_015100596.1, 164 aa), BN6_RS30755 (WP_015103741.1, 192 aa)
  isopentenyl diphosphate = dimethylallyl diphosphate
- LldD, Isopentenyl-diphosphate delta-isomerase (COG1304; EC 5.3.3.2): BN6_RS06255 (WP_015098711.1, 386 aa)
  isopentenyl diphosphate = dimethylallyl diphosphate
- Dxr, 1-deoxy-D-xylulose 5-phosphate reductoisomerase (COG0743; EC 1.1.1.267): BN6_RS34080 (WP_015104410.1, 406 aa)
  2-C-methyl-D-erythritol 4-phosphate + NADP(+) = 1-deoxy-D-xylulose 5-phosphate + NADPH + H(+)
- IspA, Geranylgeranyl pyrophosphate synthase (COG0142; EC 2.5.1.10): BN6_RS04735 (WP_015098404.1, 327 aa), BN6_RS08120 (WP_015099089.1, 355 aa), BN6_RS24595 (WP_015102462.1, 361 aa), BN6_RS29255 (WP_015103444.1, 346 aa), BN6_RS38805 (WP_231905478.1, 321 aa)
  isopentenyl diphosphate + (2E)-geranyl diphosphate = (2E,6E)-farnesyl diphosphate + diphosphate
- IspD, 2-C-methyl-D-erythritol 4-phosphate cytidylyltransferase (COG1211; EC 2.7.7.60): BN6_RS01990 (WP_015097851.1, 230 aa)
  2-C-methyl-D-erythritol 4-phosphate + CTP + H(+) = 4-CDP-2-C-methyl-D-erythritol + diphosphate
- IspE, 4-diphosphocytidyl-2-C-methyl-D-erythritol 2-phosphate synthase (COG1947; EC 2.7.1.148): BN6_RS03465 (WP_015098147.1, 321 aa)
  4-CDP-2-C-methyl-D-erythritol + ATP = 4-CDP-2-C-methyl-D-erythritol 2-phosphate + ADP + H(+)
- IspF, 2-C-methyl-D-erythritol 2,4-cyclodiphosphate synthase (COG0245; EC 4.6.1.12): BN6_RS01985 (WP_015097850.1, 159 aa)
  4-CDP-2-C-methyl-D-erythritol 2-phosphate = 2-C-methyl-D-erythritol 2,4-cyclic diphosphate + CMP
- IspG, 4-hydroxy-3-methylbut-2-enyl diphosphate synthase IspG/GcpE (COG0821; EC 1.17.7.1;EC 1.17.7.3): BN6_RS29270 (WP_015103447.1, 362 aa), BN6_RS34070 (WP_015104408.1, 387 aa)
  (2E)-4-hydroxy-3-methylbut-2-enyl diphosphate + 2 oxidized [2Fe-2S]-[ferredoxin] + H2O = 2-C-methyl-D-erythritol 2,4-cyclic diphosphate + 2 reduced [2Fe-2S]-[ferredoxin] + H(+); (2E)-4-hydroxy-3-methylbut-2-enyl diphosphate + oxidized [flavodoxin] + H2O + 2 H(+) = 2-C-methyl-D-erythritol 2,4-cyclic diphosphate + reduced [flavodoxin]
- IspH, 4-Hydroxy-3-methylbut-2-enyl diphosphate reductase IspH (COG0761; EC 1.17.7.4): BN6_RS04015 (WP_015098257.1, 314 aa), BN6_RS29260 (WP_015103445.1, 308 aa), BN6_RS43755 (WP_015100762.1, 431 aa)
  (1) isopentenyl diphosphate + 2 oxidized [2Fe-2S]-[ferredoxin] + H2O = (2E)-4-hydroxy-3-methylbut-2-enyl diphosphate + 2 reduced [2Fe-2S]-[ferredoxin] + 2 H(+). (2) dimethylallyl diphosphate + 2 oxidized [2Fe-2S]-[ferredoxin] + H2O = (2E)-4-hydroxy-3-methylbut-2-enyl diphosphate + 2 reduced [2Fe-2S]-[ferredoxin] + 2 H(+)
Not found in this genome: GldA (COG0371), HMG1 (COG1257), ERG12 (COG1577), ERG8 (COG3890), MVD1 (COG3407)
